Organism: Cytobacillus solani. Proteins placed by automatic annotation (unreviewed entries).

Sub-pathway: biotin from 7,8-diaminononanoate
Step 2 of 2: biotin synthase (EC 2.8.1.6). Genes: bioB (AN957_15735, A0A0Q3QQL2)
  (4R,5S)-dethiobiotin + (sulfur carrier)-SH + 2 reduced [2Fe-2S]-[ferredoxin] + 2 S-adenosyl-L-methionine = (sulfur carrier)-H + biotin + 2 5'-deoxyadenosine + 2 L-methionine + 2 oxidized [2Fe-2S]-[ferredoxin] [RHEA:22060]

Pathway: biotin biosynthesis (cofactor biosynthesis) in Cytobacillus solani.
